MapMan bin: Plant reproduction > flowering > flowering modulation > regulatory protein (FTIP)
Species: Glycine max
Database: MapMan bin assignment (MapMan store resource 533)
Identifier: 28.1.3.2
Parent bin: Plant reproduction > flowering > flowering modulation

Genes assigned to this bin (6):
- LOC102661772 (FT-interacting protein 1)
- LOC100785340 (FT-interacting protein 1)
- LOC100816204 (FT-interacting protein 1)
- LOC100814611 (FT-interacting protein 1)
- LOC100802205 (FT-interacting protein 1)
- LOC100800266 (FT-interacting protein 1)
